UDP-alpha-D-glucuronate biosynthesis in Nocardia otitidiscaviarum

Class: Nucleotide-sugar biosynthesis. Proteins placed by automatic annotation (unreviewed entries).

Sub-pathway: UDP-alpha-D-glucuronate from UDP-alpha-D-glucose
Step 1 of 1: UDP-glucose 6-dehydrogenase (EC 1.1.1.22). Genes: tuaD (NCTC1934_02214, A0A378YES4)
  UDP-alpha-D-glucose + 2 NAD(+) + H2O = UDP-alpha-D-glucuronate + 2 NADH + 3 H(+) [RHEA:23596]
